Photosystem I in Candidatus Nitronauta litoralis

Genome GCA_015698285.1 (Other_Bacteria); 1 of 17 orthologous groups present.

- Ycf37, Photosystem I assembly protein Ycf37, contains TPR repeats (COG5714): G3M70_10315 (QPJ62242.1, 176 aa), G3M70_14735 (QPJ63062.1, 523 aa), G3M70_15255 (QPJ63158.1, 674 aa)
Not found in this genome: PsaA (COG5701), PsaB (COG5702), PsaC (COG5703), PsaD (COG5704), PsaE (COG5705), PsaF (COG5706), PsaI (COG5707), PsaJ (COG5708), PsaK (COG5709), PsaL (COG5710), PsaM (COG5711), Ycf4 (COG5712), Ycf3 (COG5713), Ycf33 (COG5715), LHCA5 (COG5743), PsaX (COG5745)
